# Protein homeostasis > protein quality control > mitochondrial Hsp70 chaperone system > chaperone (mtHsc70)

Organism: Arabidopsis thaliana
Source: MapMan bin assignment (PLAZA 5.0)

Genes assigned to this bin (2):
- mtHsc70-1 (mitochondrial heat shock protein 70-1)
- MTHSC70-2 (mitochondrial HSO70 2)

Identifier: 19.1.3.1
Parent bin: Protein homeostasis > protein quality control > mitochondrial Hsp70 chaperone system
